# Pertussis - Pandoraea pnomenusa RB38
KEGG pathway ppno05133
Organism: Pandoraea pnomenusa RB38 (Prokaryotes > Bacteria > Betaproteobacteria > Pandoraea)
Projected from a reference pathway through KEGG orthologs, so not all of it need apply to this organism.
Class: Human Diseases > Infectious disease: bacterial

Pertussis, also known as whooping cough, is an acute respiratory infectious disease caused by a bacteria called Bordetella Pertussis. The characteristic symptoms are paroxysmal cough, inspiratory wheezing and post-tussive vomiting. Following the inhalation of respiratory secretions from an infected individual, bacteria enter the upper respiratory tract and adhere to epithelial cells. Several adhesion factors have been implicated: the filamentous hemagglutinin (FHA), fimbriae, and pertactin (Prn). Pertussis toxin (Ptx) and adenylate cyclase toxin (ACT) have been identified so far as major protein toxins of B. pertussis. PTX is a hexameric AB5-type exotoxin. Catalytic A subunit catalyzes the ADP-ribosylation of the Gi subunits of the heterotrimeric G protein, then inhibits multiple downstream pathways. ACT is able to penetrate the cytoplasmic membrane of host cells and becomes activated through the cleavage and the binding of calmodulin (CaM). Activated ACT converts ATP to cyclic AMP and subverts cellular signaling pathways.

Interactions and regulation (reference wiring, genes placed by orthology):
- DA70_11620 [fhaB] is linked to Glycolipid (relation type not given).

Genes:
- DA70_03095: hypothetical protein [K07347]
- DA70_08970: hypothetical protein [K12973; EC 2.3.1.251]
- DA70_11620: hypothetical protein [K15125]
